Erythritol degradation in Methylobacterium gnaphalii

Class: Carbohydrate metabolism. Proteins placed by automatic annotation (unreviewed entries).

Member: L-erythrulose-1-phosphate isomerase (EC 5.3.1.33). Genes: tpiA (MGN01_18220, A0A512JJ41)
  L-erythrulose 1-phosphate = D-erythrulose 4-phosphate [RHEA:49588]
